UDP-α-D-glucuronate biosynthesis (from UDP-glucose)

Organism: Physcomitrella patens
Source: MossCyc enzyme list, placed on PMN pathways by enzyme name (computationally predicted pathway/genome database)

Reactions in order:
1. UDP-α-D-glucose + H2O + 2 NAD+ => UDP-α-D-glucuronate + 2 NADH + 3 H+ (EC 1.1.1.22; UGD-RXN)
   enzyme: UDP-glucose 6-dehydrogenase, encoded by Pp3c20_1250, Pp3c23_18200, Pp3c8_22500, Pp3c24_18230

Genes (4): Pp3c20_1250, Pp3c23_18200, Pp3c8_22500, Pp3c24_18230

Identifier: PWY-7346
Synonyms: UDP-α-D-glucuronate biosynthesis; UDP-glucuronic acid biosynthesis (from UDP-glucose); UDP-GlcA biosynthesis
Pathway class: UDP-sugar Biosynthesis
Part of: UDP-α-D-xylose biosynthesis
Linked pathways: UDP-α-D-glucose -> UDP-α-D-glucose biosynthesis I
Evidence in the reference record: experimental

Summary (from the reference record of this pathway):
General Background UDP-α-D-glucuronate is a common compound found in all kingdoms of life. In some Gram-negative bacteria it is a precursor for synthesis of the O-antigen, a component of the outer membrane lipopolysaccharides (see superpathway of UDP-glucose-derived O-antigen building blocks biosynthesis), or of cell wall components such as colanic acid (see colanic acid building blocks biosynthesis). In some Gram-positive bacteria it is involved in the synthesis of the capsular polysaccharide [PMID 7929009]. In plants a large amount of the cell-wall biomass is derived from UDP-α-D-glucuronate through the complex interconversion of nucleotide sugars (for review see [PMID 15134748]). UDP-α-D-glucuronate is converted to a number of other sugars including UDP-α-D-galacturonate, UDP-α-D-xylose and UDP-β-L-arabinopyranose (see UDP-sugars interconversion), which form diverse plant cell wall hemicellulose polymers. In animals UDP-α-D-glucuronate is an intermediate in the synthesis of L-ascorbate by certain organsisms (see L-ascorbate biosynthesis IV and L-ascorbate biosynthesis V). The other anomeric form, β-D-glucuronate, is found in glycosaminoglycan side chains of proteoglycan core proteins and polymers, such as hyaluronan and chondroitin sulfate. It is also the substrate for liver glucuronosyltransferases that glucuronidate xenobiotics and some endogenous compounds in an important pathway for the metabolism of toxins and drugs. The resulting glucuronides are rapidly excreted through the biliary tract or kidneys (in [PMID 9737970]). About This Pathway The most common route for formation of UDP-α-D-glucuronate is by the hydroxylation of UDP-α-D-glucose, catalyzed by EC 1.1.1.22, UDP-glucose 6-dehydrogenase. A second route has been observed in plants, starting with the polyol myo-inositol (see UDP-α-D-glucuronate biosynthesis (from myo-inositol)).
